One subsystem of Path2Models BMID000000140484, a genome-scale metabolic model of Trichinella spiralis: 3 reactions and 4 genes.
The model assigns no subsystems; reactions are grouped by the KEGG pathway of their KEGG reaction, so a group may be only a fragment of its pathway. Arrows are two-way because the pipeline did not curate directions.

- H2O + crotonoyl-CoA(4-) <=> (S)-3-hydroxybutanoyl-CoA(4-) in the intracellular. (S)-3-Hydroxybutanoyl-CoA hydro-lyase (EC 4.2.1.-, 4.2.1.116, 4.2.1.17, 4.2.1.55), encoded by Tsp_06325 or Tsp_09991.
- H(+) + acetoacetyl-CoA(4-) + NADPH <=> (S)-3-hydroxybutanoyl-CoA(4-) + NADP(+) in the intracellular. (S)-3-Hydroxybutanoyl-CoA:NADP+ oxidoreductase (EC 1.1.1.157, 1.1.1.35), encoded by Tsp_06158.
- CoA + acetoacetyl-CoA(4-) <=> 2 acetyl-CoA(4-) in the intracellular. Acetyl-CoA:acetyl-CoA C-acetyltransferase (EC 2.3.1.16, 2.3.1.9), encoded by Tsp_06165.

Genes: Tsp_06325, Tsp_09991, Tsp_06165, Tsp_06158

Subsystem: Benzoate degradation